Cytoskeleton organisation > microtubular network > microtubule Tubulin heterodimer formation > gamma-Tubulin Ring Complex (gamma-TuRC) > component GCP5
Calamus simplicifolius, MapMan bin assignment (PLAZA 5.0)

Identifier: 20.1.2.1.5
Parent bin: Cytoskeleton organisation > microtubular network > microtubule Tubulin heterodimer formation > gamma-Tubulin Ring Complex (gamma-TuRC)

Genes assigned to this bin (1):
- CALSI_Maker00013762
